# Carbohydrate metabolism > galactose metabolism

Organism: Coffea canephora
Source: MapMan bin assignment (PLAZA 5.0)

Carbohydrate metabolism > galactose metabolism > D-galactokinase (1):
Cc03_g00640

Identifier: 3.7
Parent bin: Carbohydrate metabolism
Child terms with annotated genes: Carbohydrate metabolism > galactose metabolism > D-galactokinase (1)
